phaeogem Halopteris paniculata: inosine-5'-phosphate biosynthesis II
Organism: Halopteris paniculata
5 reactions and 6 genes.

reaction | equation | compartment | EC | gene rule | PMID
AIRCARBOXY-RXN: 1-(5-Phospho-D-ribosyl)-5-amino-4-imidazolecarboxylate carboxy-lyase | 5-amino-1-(5-phospho-D-ribosyl)imidazole-4-carboxylate + 2 H+ <=> 5-amino-1-(5-phospho-β-D-ribosyl)imidazole + CO2 | cytosol | - | H_paniculata_contig18989_4747_1 | -
IMPCYCLOHYDROLASE-RXN: IMP 1,2-hydrolase (decyclizing) | IMP + H2O <=> 5-formamido-1-(5-phospho-D-ribosyl)-imidazole-4-carboxamide | cytosol | - | H_paniculata_contig2309_6207_1 | -
AICARTRANSFORM-RXN: 10-Formyltetrahydrofolate:5'-phosphoribosyl-5-amino-4- | an N10-formyltetrahydrofolate + 5-amino-1-(5-phospho-D-ribosyl)imidazole-4-carboxamide <=> a tetrahydrofolate + 5-formamido-1-(5-phospho-D-ribosyl)-imidazole-4-carboxamide | cytosol | - | H_paniculata_contig2309_6207_1 | -
SAICARSYN-RXN: 1-(5-Phosphoribosyl)-5-amino-4-carboxyimidazole:L-aspartate ligase | ATP + 5-amino-1-(5-phospho-D-ribosyl)imidazole-4-carboxylate + L-aspartate => H+ + ADP + phosphate + 5'-phosphoribosyl-4-(N-succinocarboxamide)-5-aminoimidazole | cytosol | - | (H_paniculata_contig14701_2812_1 and H_paniculata_contig13521_2184_1) or (H_paniculata_contig18989_4747_1) | -
AICARSYN-RXN: 1-(5'-Phosphoribosyl)-5-amino-4-(N-succinocarboxamide)-imidazole | 5'-phosphoribosyl-4-(N-succinocarboxamide)-5-aminoimidazole => fumarate + 5-amino-1-(5-phospho-D-ribosyl)imidazole-4-carboxamide | cytosol | - | (H_paniculata_contig256_6968_1) or (H_paniculata_contig15490_3210_1) | -

Genes: H_paniculata_contig256_6968_1, H_paniculata_contig15490_3210_1, H_paniculata_contig2309_6207_1, H_paniculata_contig18989_4747_1, H_paniculata_contig14701_2812_1, H_paniculata_contig13521_2184_1